MapMan bin: Cytoskeleton organisation > microfilament network > myosin microfilament-based motor protein activities
Species: Oryza sativa Japonica Group
Database: MapMan bin assignment (MapMan store resource 541)
Identifier: 20.2.4
Parent bin: Cytoskeleton organisation > microfilament network
Child terms with annotated genes: Cytoskeleton organisation > microfilament network > myosin microfilament-based motor protein activities > class XI myosin motor protein (8); Cytoskeleton organisation > microfilament network > myosin microfilament-based motor protein activities > class VIII myosin motor protein (2); Cytoskeleton organisation > microfilament network > myosin microfilament-based motor protein activities > myosin receptor (MyoB) (6); Cytoskeleton organisation > microfilament network > myosin microfilament-based motor protein activities > myosin adaptor protein (MadA) (5); Cytoskeleton organisation > microfilament network > myosin microfilament-based motor protein activities > myosin adaptor protein (MadB) (4)

Cytoskeleton organisation > microfilament network > myosin microfilament-based motor protein activities > class XI myosin motor protein (8):
LOC4330906, LOC4331144, LOC4334102, LOC4334867, LOC4341074, LOC4348352, LOC9271693, LOC_Os10g25565

Cytoskeleton organisation > microfilament network > myosin microfilament-based motor protein activities > class VIII myosin motor protein (2):
LOC4343605, LOC4348961

Cytoskeleton organisation > microfilament network > myosin microfilament-based motor protein activities > myosin receptor (MyoB) (6):
- LOC112936089 (probable myosin-binding protein 4)
- LOC4327160 (myosin-binding protein 1)
- LOC4332315 (myosin-binding protein 3)
- LOC4333867 (myosin-binding protein 3)
- LOC4334441 (probable myosin-binding protein 6)
- LOC4348620 (probable myosin-binding protein 5)

Cytoskeleton organisation > microfilament network > myosin microfilament-based motor protein activities > myosin adaptor protein (MadA) (5):
LOC4335220, LOC4338389, LOC4339128, LOC4349620, LOC4351339

Cytoskeleton organisation > microfilament network > myosin microfilament-based motor protein activities > myosin adaptor protein (MadB) (4):
- LOC4345203 (HSP-interacting protein)
- LOC4346468 (protein CLMP1)
- LOC4347818 (protein PHOX1)
- LOC_Os09g03890
